CoA synthesis in Proteus vulgaris FDAARGOS 366
Subsystem of AGORA2 Proteus vulgaris FDAARGOS 366, a genome-scale metabolic model of Proteus vulgaris FDAARGOS 366, version 2.01. It holds 11 reactions and 10 genes.
Reactions are grouped by the subsystem they have in other AGORA2 strains.

1. 3-methyl-2-oxobutanoate hydroxymethyltransferase, EC 2.1.2.11
   3-methyl-2-oxobutanoate + H2O + 5,10-Methylenetetrahydrofolate -> 2-Dehydropantoate + 5,6,7,8-Tetrahydrofolate  (cytoplasm)
   Genes: Proteus_vulgaris_FDAARGOS_366__.RAST.CDS.59
   MetaNetX MNXR3626

2. 2 dehydropantoate 2 reductase, EC 1.1.1.169
   2-Dehydropantoate + H+ + NADPH <-> NADP+ + (R)-Pantoate  (cytoplasm)
   Genes: Proteus_vulgaris_FDAARGOS_366__.RAST.CDS.625 or Proteus_vulgaris_FDAARGOS_366__.RAST.CDS.159
   MetaNetX MNXR1788

3. pantothenate synthase, EC 6.3.2.1
   beta-alanine + ATP + (R)-Pantoate -> AMP + H+ + (R)-Pantothenate + Diphosphate  (cytoplasm)
   Genes: Proteus_vulgaris_FDAARGOS_366__.RAST.CDS.60
   MetaNetX MNXR4088

4. Pantothenate Kinase, EC 2.7.1.33
   ATP + (R)-Pantothenate -> D-4-Phosphopantothenate + ADP + H+  (cytoplasm)
   Genes: Proteus_vulgaris_FDAARGOS_366__.RAST.CDS.678
   Rhea 16376; KEGG R03018; MetaNetX MNXR103050

5. Phosphopantothenate-Cysteine Ligase, EC 6.3.2.-, 6.3.2.5
   D-4-Phosphopantothenate + ATP + L-cysteine -> N-((R)-4-Phosphopantothenoyl)-L-cysteine + AMP + H+ + Diphosphate  (cytoplasm)
   Genes: Proteus_vulgaris_FDAARGOS_366__.RAST.CDS.773
   Rhea 25159; KEGG R04230; MetaNetX MNXR103120

6. Phosphopantothenoylcysteine Decarboxylase, EC 4.1.1.36
   N-((R)-4-Phosphopantothenoyl)-L-cysteine + H+ -> CO2 + Pantetheine 4-phosphate  (cytoplasm)
   Genes: Proteus_vulgaris_FDAARGOS_366__.RAST.CDS.773 and Proteus_vulgaris_FDAARGOS_366__.RAST.CDS.773
   Rhea 16796; KEGG R03269; MetaNetX MNXR103098

7. Phosphopantetheine Adenylyltransferase (Ec 2.7.7.3)
   ATP + H+ + Pantetheine 4-phosphate -> Dephospho-CoA + Diphosphate  (cytoplasm)
   Genes: Proteus_vulgaris_FDAARGOS_366__.RAST.CDS.763
   MetaNetX MNXR4514

8. Dephospho Coenzyme A Kinase, EC 2.7.1.24
   ATP + Dephospho-CoA -> ADP + CoA + H+  (cytoplasm)
   Genes: Proteus_vulgaris_FDAARGOS_366__.RAST.CDS.1742
   Rhea 18248; KEGG R00130; MetaNetX MNXR97762

9. (R)-4-Phosphopantothenate:L-Cysteine Ligase Ec:6.3.2.5
   D-4-Phosphopantothenate + CTP + L-cysteine -> N-((R)-4-Phosphopantothenoyl)-L-cysteine + CMP + H+ + Diphosphate  (cytoplasm)
   Genes: Proteus_vulgaris_FDAARGOS_366__.RAST.CDS.773
   MetaNetX MNXR4400

10. acyl-carrier protein synthase, EC 2.7.8.7
   apoprotein + CoA -> acyl carrier protein + H+ + adenosine 3,5-bismonophosphate(4-)  (cytoplasm)
   Genes: Proteus_vulgaris_FDAARGOS_366__.RAST.CDS.1854
   MetaNetX MNXR81542

11. [acyl-carrier-protein] phosphodiesterase, EC 3.1.4.14
   acyl carrier protein + H2O -> apoprotein + H+ + Pantetheine 4-phosphate  (cytoplasm)
   Genes: Proteus_vulgaris_FDAARGOS_366__.RAST.CDS.184
   MetaNetX MNXR81549

Genes: Proteus_vulgaris_FDAARGOS_366__.RAST.CDS.1854, Proteus_vulgaris_FDAARGOS_366__.RAST.CDS.184, Proteus_vulgaris_FDAARGOS_366__.RAST.CDS.1742, Proteus_vulgaris_FDAARGOS_366__.RAST.CDS.625, Proteus_vulgaris_FDAARGOS_366__.RAST.CDS.159, Proteus_vulgaris_FDAARGOS_366__.RAST.CDS.59, Proteus_vulgaris_FDAARGOS_366__.RAST.CDS.60, Proteus_vulgaris_FDAARGOS_366__.RAST.CDS.678, Proteus_vulgaris_FDAARGOS_366__.RAST.CDS.773, Proteus_vulgaris_FDAARGOS_366__.RAST.CDS.763